# PH01000958G0180 targets

Organism: Phyllostachys heterocycla
Source: PlantRegMap
Method: promoter motif matches that lie in conserved elements or pass the FunTFBS conservation filter

Targets with a functional binding site (FunTFBS) (6):
PH01000048G1310, PH01000018G2550, PH01000244G0440, PH01001211G0120, PH01002006G0160, PH01000093G1590

Targets with a motif in a conserved element (28):
PH01000041G0270, PH01000062G0690, PH01000129G0300, PH01000149G0630, PH01000158G0530, PH01000239G0760, PH01000437G0280, PH01000646G0640, PH01000648G0610, PH01000710G0900, PH01000815G0690, PH01001064G0420, PH01001077G0260, PH01001235G0510, PH01001260G0450, PH01001274G0100, PH01001537G0330, PH01001641G0260, PH01002132G0040, PH01002263G0220, PH01002263G0230, PH01002411G0330, PH01002411G0340, PH01002550G0330, PH01003206G0010,
PH01003404G0060, PH01004868G0110, PH01006750G0030
